One subsystem of 67826.48 (emmamglass/ProbioticsAndWomensHealth), a genome-scale metabolic model of Citrobacter sedlakii: 26 reactions and 61 genes.
The model file names no subsystems; reactions are grouped by the subsystem or pathway that their identifiers have in BiGG, VMH, KEGG or MetaCyc, so a group may be only a fragment of its pathway.
Gene identifiers with a prefix, such as gpa:GPA_25520, appear to be sequence matches in KEGG and can belong to other species.

reaction | equation | compartment | EC | gene rule | PMID
glyceraldehyde ferredoxin oxidoreductase | D-Glyceraldehyde + Oxidizedferredoxin + H2O <-> Glycerate + Reducedferredoxin + 3 H+ | cytosol | 1.2.7.5 | gpa:GPA_25520 | -
ATP:(R)-glycerate 2-phosphotransferase | ATP + Glycerate <-> ADP + H+ + 2-Phospho-D-glycerate | cytosol | 2.7.1.-, 2.7.1.165, 2.7.1.31 | cwe:CO701_00850 or cro:ROD_30281 or cro:ROD_39721 | -
D-glucose:ubiquinone oxidoreductase | Q + ALPHA-D-GLUCOSE <-> Gluconolactone + QH2 | cytosol | 1.1.5.2 | cro:ROD_01361 or hma:pNG7073 | -
beta-D-Glucose:NADP+ 1-oxoreductase | NADP + beta-D-Glucose <-> NADPH + H+ + Gluconolactone | cytosol | 1.1.1.119, 1.1.1.47 | mcg:GL4_3181 | -
beta-D-Glucose:NAD+ 1-oxoreductase | NAD + beta-D-Glucose <-> NADH + H+ + Gluconolactone | cytosol | 1.1.1.118, 1.1.1.47 | mcg:GL4_3181 | -
D-Glucono-1,5-lactone lactonohydrolase | H2O + Gluconolactone <-> GLCN + H+ | cytosol | 3.1.1.17 | mut:GVT53_12970 | -
Gluconokinase | GLCN + ATP <-> ADP + H+ + 6-Phospho-D-gluconate | cytosol | 2.7.1.12 | cama:F384_18675 | -
Phosphogluconate Dehydrogenase (Decarboxylating) | 6-Phospho-D-gluconate + NADP <-> D-Ribulose5-phosphate + NADPH + CO2 | cytosol | 1.1.1.351, 1.1.1.44 | mkr:MKOR_00050 or caf:AL524_11770 or snu:SPNA45_01674 | -
Erythrose-4-Phosphate Epimerase | D-Ribulose5-phosphate <-> D-Xylulose5-phosphate | cytosol | 5.1.3.1 | cfd:CFNIH1_04600 | -
Transketolase | D-Xylulose5-phosphate + alpha-D-Ribose 5-phosphate <-> Glyceraldehyde3-phosphate + Sedoheptulose7-phosphate | cytosol | 2.2.1.1 | cama:F384_02560 or cro:ROD_24131 or cfar:CI104_08980 or cro:ROD_08001 or cro:ROD_08011 or cfq:C2U38_08590 or ses:SARI_00559 or cbra:A6J81_21370 or apv:Apar_0129 or cro:ROD_05901 or cfar:CI104_17605 | -
Transaldolase | Glyceraldehyde3-phosphate + Sedoheptulose7-phosphate <-> D-Erythrose4-phosphate + D-fructose-6-phosphate | cytosol | 2.2.1.2 | ses:SARI_02985 or cro:ROD_24121 or cthm:CFE_0318 | -
D-Fructose 6-phosphate:D-glyceraldehyde-3-phosphate glycolaldehyde transferase | D-Xylulose5-phosphate + D-Erythrose4-phosphate <-> Glyceraldehyde3-phosphate + 6-O-phosphonato-beta-D-fructofuranose | cytosol | 2.2.1.1 | cama:F384_02560 or cro:ROD_24131 or cfar:CI104_08980 or cro:ROD_08001 or cro:ROD_08011 or cfq:C2U38_08590 or ses:SARI_00559 or cbra:A6J81_21370 or apv:Apar_0129 or cro:ROD_05901 or cfar:CI104_17605 | -
2-Deoxy-D-Ribose-5-Phosphate Acetaldehyde-Lyase (D-Glyceraldehyde-3-Phosphate-Forming) | deoxyribose-5-phosphate <-> Acetaldehyde + Glyceraldehyde3-phosphate | cytosol | 4.1.2.4 | eclx:LI66_03225 or tid:Thein_0176 | -
2-Dehydro-3-Deoxy-D-Gluconate-6-Phosphate D-Glyceraldehyde-3-Phosphate-Lyase | 2-Keto-3-deoxy-6-phosphogluconate <-> Pyruvate + Glyceraldehyde3-phosphate | cytosol | 4.1.2.-, 4.1.2.14 | cama:F384_08935 or str:Sterm_0677 or cfar:CI104_00320 | -
5-phosphoribose isomerase | ribose-5-phosphate <-> D-Ribulose5-phosphate | cytosol | 5.3.1.6 | pcay:FRD00_24375 or cro:ROD_49161 or hor:Hore_17930 or sde:Sde_0612 | -
6-Phospho-D-gluconate hydro-lyase(2-dehydro-3-deoxy-6-phospho-D-gluconate-forming) | 6-Phospho-D-gluconate -> H2O + 2-Dehydro-3-deoxy-D-galactonate 6-phosphate | cytosol | 4.2.1.12 | cpar:CUC49_09780 | -
ATP:2-dehydro-3-deoxy-D-gluconate 6-phosphotransferase | ATP + 2-keto-3-deoxygluconate <-> ADP + H+ + 2-Dehydro-3-deoxy-D-galactonate 6-phosphate | cytosol | 2.7.1.45 | caf:AL524_02030 or cama:F384_19110 or llp:GH975_03455 or pse:NH8B_4087 | -
6-Phosphogluconolactonase | 6-phospho-D-glucono-1-5-lactone + H2O <-> H+ + 6-Phospho-D-gluconate | cytosol | 3.1.1.31 | caf:AL524_18760 | -
D-Gluconate:Nadp+ 2-Oxidoreductase | NADP + GLCN <-> 2-Dehydro-D-gluconate + NADPH + H+ | cytosol | 1.1.1.215 | cko:CKO_05009 | -
Ribokinase | D-Ribose + ATP <-> ADP + H+ + ribose-5-phosphate | cytosol | 2.7.1.15 | ect:ECIAI39_4374 or erwi:GN242_00030 or psee:FRP1_20565 or dzc:W909_18640 or rle:pRL120009 or mbj:KQ51_01759 or vga:BSQ33_03655 or cfar:CI104_25085 or sera:Ser39006_001455 or sera:Ser39006_000710 or ecg:E2348C_0066 | -
5-phosphoribose pyrophosphorylase | ribose-5-phosphate + ATP <-> AMP + H+ + PRPP | cytosol | 2.7.6.1 | sty:STY1906 or metf:CFE53_05965 | -
ATP:ribose-1,5-bisphosphate phosphotransferase | Ribose 1,5-bisphosphate + ATP + H+ <-> ADP + PRPP | cytosol | 2.7.4.23 | cama:F384_22830 | -
Phosphoglucomutase | Ribose 1-phosphate <-> alpha-D-Ribose 5-phosphate | cytosol | 5.4.2.2, 5.4.2.7 | kvd:KR75_11720 or stur:STURON_00823 or sbg:SBG_0588 | -
2-Deoxy-D-ribose 1-phosphate 1,5-phosphomutase | deoxyribose-1-phosphate <-> deoxyribose-5-phosphate | cytosol | 5.4.2.7 | kvd:KR75_11720 | -
Deoxyribokinase | deoxyribose-5-phosphate + ADP + H+ <-> Thyminose + ATP | cytosol | 2.7.1.15 | ect:ECIAI39_4374 or erwi:GN242_00030 or psee:FRP1_20565 or dzc:W909_18640 or rle:pRL120009 or mbj:KQ51_01759 or vga:BSQ33_03655 or cfar:CI104_25085 or sera:Ser39006_001455 or sera:Ser39006_000710 or ecg:E2348C_0066 | -
6-phosphoglucose dehydrogenase | NADP + beta-D-Glucose 6-phosphate <-> NADPH + H+ + 6-phospho-D-glucono-1-5-lactone | cytosol | 1.1.1.49 | cfar:CI104_15320 | -

Subsystem: Pentose phosphate pathway